# ABC transporters - Elioraea tepida
KEGG pathway elio02010
Organism: Elioraea tepida (Prokaryotes > Bacteria > Alphaproteobacteria > Elioraea)
Derived from the reference map by orthology, which does not show that the pathway is active here.
Class: Environmental Information Processing > Membrane transport

The ATP-binding cassette (ABC) transporters form one of the largest known protein families, and are widespread in bacteria, archaea, and eukaryotes. They couple ATP hydrolysis to active transport of a wide variety of substrates such as ions, sugars, lipids, sterols, peptides, proteins, and drugs. The structure of a prokaryotic ABC transporter usually consists of three components; typically two integral membrane proteins each having six transmembrane segments, two peripheral proteins that bind and hydrolyze ATP, and a periplasmic (or lipoprotein) substrate-binding protein. Many of the genes for the three components form operons as in fact observed in many bacterial and archaeal genomes. On the other hand, in a typical eukaryotic ABC transporter, the membrane spanning protein and the ATP-binding protein are fused, forming a multi-domain protein with the membrane-spanning domain (MSD) and the nucleotide-binding domain (NBD).

[Interactions and regulation (reference wiring, genes placed by orthology)]
Orthophosphate is linked to the complex of KO353_01250 [pstB] + pstA + KO353_01240 [pstC] + KO353_01235 [pstS] (relation type not given).
Orthophosphoric monoester is linked to the complex of phnC + phnE + phnD (relation type not given).
Lipopolysaccharide is linked to the complex of KO353_01805 [wzt] + KO353_01800 [wzm] (relation type not given).
Taurine is linked to the complex of KO353_04530 [tauB] + KO353_04525 [tauC] + tauA (relation type not given).
Alkanesulfonate is linked to the complex of KO353_01315 [ssuB]/KO353_09095 [ssuB] + KO353_01310 [ssuC] + KO353_09085 [ssuA] (relation type not given).
Fe3+ is linked to the complex of KO353_01435 [afuC] group (KO353_01435 [afuC], KO353_05305 [afuC], KO353_10715 [afuC], KO353_15810 [afuC]) + KO353_03420 [afuB] group (KO353_03420 [afuB], KO353_10720 [afuB], KO353_12855 [afuB], KO353_15815 [afuB]) + KO353_03425 [afuA] group (KO353_03425 [afuA], KO353_10725 [afuA], KO353_12835 [afuA], KO353_15805 [afuA]) (relation type not given).
Molybdate is linked to the complex of modC + modB + modA (relation type not given).
L-Amino acid is linked to the complex of KO353_10335 [aapP] + KO353_10340 [aapM] + KO353_10345 [aapQ] + KO353_10350 [aapJ]/KO353_10355 [aapJ] (relation type not given).
Lipoprotein is linked to the complex of KO353_02580 [lolD]/KO353_15715 [lolD] + KO353_02585 [lolC_E_F]/KO353_15710 [lolC_E_F] (relation type not given).
Putrescine is linked to the complex of KO353_11495 [potI] + KO353_11485 [potG] + KO353_11480 [potF] + KO353_11490 [potH] (relation type not given).
Lipopolysaccharide is linked to the complex of lptB + lptG + lptF (relation type not given).
Heme is linked to the complex of ccmA + ccmB + KO353_09240 [ccmC] (relation type not given).
Maltose/Maltodextrin is linked to ugpC/KO353_13845 [msmX] (relation type not given).
Galactose oligosaccharide/Cyclomaltodextrin/Maltodextrin is linked to ugpC/KO353_13845 [msmX] (relation type not given).
L-Valine/L-Leucine/L-Isoleucine is linked to the complex of KO353_00335 [livF] group (KO353_00335 [livF], KO353_01025 [livF], KO353_01860 [livF], KO353_03290 [livF], KO353_04130 [livF], KO353_10775 [livF], KO353_13285 [livF], KO353_14945 [livF], KO353_16080 [livF]) + KO353_00340 [livG] group (KO353_00340 [livG], KO353_01020 [livG], KO353_01865 [livG], KO353_03285 [livG], KO353_04135 [livG], KO353_13290 [livG], KO353_14950 [livG], KO353_15880 [livG]) + livM group (livM, KO353_01015 [livM], KO353_01870 [livM], KO353_03280 [livM], KO353_04135 [livG], KO353_10765 [livM], KO353_13295 [livH], KO353_14955 [livM], KO353_15875 [livM]) + KO353_00350 [livH] group (KO353_00350 [livH], KO353_01010 [livH], KO353_01875 [livH], KO353_03275 [livH], KO353_04140 [livH], KO353_10760 [livH], KO353_13295 [livH], KO353_14960 [livH], KO353_15865 [livH], KO353_16065 [livH]) + KO353_00330 [livK] group (KO353_00330 [livK], KO353_01005 [livK], KO353_01880 [livK], KO353_03270 [livK], KO353_04145 [livK], KO353_05345 [livK], KO353_10755 [livK], KO353_13300 [livK], KO353_14965 [livK], KO353_15860 [livK]) (relation type not given).
Melibiose/Raffinose/Isomaltotriose is linked to ugpC/KO353_13845 [msmX] (relation type not given).
Mannitol/D-Sorbitol is linked to ugpC/KO353_13845 [msmX] (relation type not given).
Sucrose/Maltose/alpha,alpha-Trehalose is linked to ugpC/KO353_13845 [msmX] (relation type not given).
Oligopeptide is linked to the complex of KO353_00670 [oppF] + KO353_14340 [oppD] (relation type not given).
Dipeptide/Heme/5-Aminolevulinate is linked to the complex of KO353_14345 [dppC] + KO353_11635 [dppB]/KO353_14350 [dppB] (relation type not given).
Cellobiose is linked to ugpC/KO353_13845 [msmX] (relation type not given).
alpha-1,5-L-Arabinobiose/alpha-1,5-L-Arabinotriose/alpha-1,5-L-Arabinotetraose is linked to ugpC/KO353_13845 [msmX] (relation type not given).
Chitobiose is linked to ugpC/KO353_13845 [msmX] (relation type not given).
Phospholipid is linked to the complex of KO353_02670 [mlaF]/KO353_08395 [mlaF]/KO353_09060 [mlaF] + KO353_02665 [mlaE]/KO353_09055 [mlaE] + KO353_05005 [mlaC] + mlaD/KO353_02675 [mlaD]/KO353_08390 [mlaD] (relation type not given).
D-Glucose/D-Mannose is linked to ugpC/KO353_13845 [msmX] (relation type not given).
Zinc cation/Manganese/Fe2+ is linked to the complex of KO353_07035 [troB] + KO353_07025 [troD] + KO353_07030 [troC] + KO353_07040 [troA] (relation type not given).
sn-Glycerol 3-phosphate is linked to the complex of ugpC + ugpE + ugpA + KO353_10830 [ugpB] (relation type not given).

[Genes]
KO353_00330: branched-chain amino acid ABC transporter substrate-binding protein [K01999]
KO353_00335: ABC transporter ATP-binding protein [K01996]
KO353_00340: ATP-binding cassette domain-containing protein [K01995]
livM (KO353_00345): high-affinity branched-chain amino acid ABC transporter permease LivM [K01998]
KO353_00350: branched-chain amino acid ABC transporter permease LivH [K01997]
KO353_00670: dipeptide ABC transporter ATP-binding protein [K10823]
phnE (KO353_00955): phosphonate ABC transporter, permease protein PhnE [K02042]
phnE (KO353_00960): phosphonate ABC transporter, permease protein PhnE [K02042]
phnC (KO353_00965): phosphonate ABC transporter ATP-binding protein [K02041; EC 7.3.2.2]
phnD (KO353_00970): phosphate/phosphite/phosphonate ABC transporter substrate-binding protein [K02044]
KO353_01005: ABC transporter substrate-binding protein [K01999]
KO353_01010: branched-chain amino acid ABC transporter permease [K01997]
KO353_01015: branched-chain amino acid ABC transporter permease [K01998]
KO353_01020: ABC transporter ATP-binding protein [K01995]
KO353_01025: ABC transporter ATP-binding protein [K01996]
KO353_01235: phosphate ABC transporter substrate-binding protein [K02040]
KO353_01240: ABC transporter permease subunit [K02037]
pstA (KO353_01245): phosphate ABC transporter permease PstA [K02038]
KO353_01250: phosphate ABC transporter ATP-binding protein [K02036; EC 7.3.2.1]
KO353_01310: ABC transporter permease [K15554]
KO353_01315: ABC transporter ATP-binding protein [K15555; EC 7.6.2.14]
KO353_01435: ABC transporter ATP-binding protein [K02010; EC 7.2.2.7]
KO353_01800: ABC transporter permease [K09690]
KO353_01805: ABC transporter ATP-binding protein [K09691; EC 7.5.2.14]
KO353_01860: ABC transporter ATP-binding protein [K01996]
KO353_01865: ABC transporter ATP-binding protein [K01995]
KO353_01870: branched-chain amino acid ABC transporter permease [K01998]
KO353_01875: branched-chain amino acid ABC transporter permease [K01997]
KO353_01880: ABC transporter substrate-binding protein [K01999]
KO353_02580: ABC transporter ATP-binding protein [K09810; EC 7.6.2.-]
KO353_02585: ABC transporter permease [K09808]
KO353_02665: ABC transporter permease [K02066]
KO353_02670: organic solvent ABC transporter ATP-binding protein [K02065]
KO353_02675: MCE family protein [K02067]
KO353_03270: ABC transporter substrate-binding protein [K01999]
KO353_03275: branched-chain amino acid ABC transporter permease [K01997]
KO353_03280: branched-chain amino acid ABC transporter permease [K01998]
KO353_03285: ABC transporter ATP-binding protein [K01995]
KO353_03290: ABC transporter ATP-binding protein [K01996]
KO353_03420: ABC transporter permease subunit [K02011]
KO353_03425: ABC transporter substrate-binding protein [K02012]
ugpC (KO353_03665): sn-glycerol-3-phosphate ABC transporter ATP-binding protein UgpC [K10112; EC 7.5.2.-]
KO353_04130: ABC transporter ATP-binding protein [K01996]
KO353_04135: branched-chain amino acid ABC transporter ATP-binding protein/permease [K01995, K01998]
KO353_04140: branched-chain amino acid ABC transporter permease [K01997]
KO353_04145: ABC transporter substrate-binding protein [K01999]
KO353_04525: ABC transporter permease subunit [K15552]
KO353_04530: ATP-binding cassette domain-containing protein [K10831; EC 7.6.2.7]
tauA (KO353_04535): taurine ABC transporter substrate-binding protein [K15551]
KO353_05005: ABC transporter substrate-binding protein [K07323]
KO353_05305: ABC transporter ATP-binding protein [K02010; EC 7.2.2.7]
KO353_05345: ABC transporter substrate-binding protein [K01999]
mlaD (KO353_05775): outer membrane lipid asymmetry maintenance protein MlaD [K02067]
KO353_07025: metal ABC transporter permease [K11709]
KO353_07030: metal ABC transporter permease [K11708]
KO353_07035: metal ABC transporter ATP-binding protein [K11710; EC 7.2.2.5]
KO353_07040: zinc ABC transporter substrate-binding protein [K11707]
modA (KO353_07320): molybdate ABC transporter substrate-binding protein [K02020]
modB (KO353_07325): molybdate ABC transporter permease subunit [K02018]
modC (KO353_07330): molybdenum ABC transporter ATP-binding protein [K02017; EC 7.3.2.5]
ccmA (KO353_07640): heme ABC exporter ATP-binding protein CcmA [K02193; EC 7.6.2.5]
ccmB (KO353_07645): heme exporter protein CcmB [K02194]
KO353_08390: MCE family protein [K02067]
KO353_08395: ATP-binding cassette domain-containing protein [K02065]
KO353_08600: ABC transporter ATP-binding protein [K13896]
KO353_08605: ABC transporter permease [K13895]
KO353_08610: microcin C ABC transporter permease YejB [K13894]
KO353_08615: extracellular solute-binding protein [K13893]
phnE (KO353_08745): phosphonate ABC transporter, permease protein PhnE [K02042]
phnE (KO353_08750): phosphonate ABC transporter, permease protein PhnE [K02042]
phnD (KO353_08755): phosphate/phosphite/phosphonate ABC transporter substrate-binding protein [K02044]
phnC (KO353_08760): phosphonate ABC transporter ATP-binding protein [K02041; EC 7.3.2.2]
lptF (KO353_08950): LPS export ABC transporter permease LptF [K07091]
lptG (KO353_08955): LPS export ABC transporter permease LptG [K11720]
KO353_09055: ABC transporter permease [K02066]
KO353_09060: ATP-binding cassette domain-containing protein [K02065]
KO353_09085: ABC transporter substrate-binding protein [K15553]
KO353_09095: ABC transporter ATP-binding protein [K15555; EC 7.6.2.14]
KO353_09240: heme ABC transporter permease [K02195]
ccmD (KO353_09245): heme exporter protein CcmD [K02196]
KO353_09800: ABC transporter ATP-binding protein/permease [K11085; EC 7.5.2.6]
ugpC (KO353_10270): sn-glycerol-3-phosphate ABC transporter ATP-binding protein UgpC [K10112; EC 7.5.2.-]
KO353_10335: amino acid ABC transporter ATP-binding protein [K09972; EC 7.4.2.1]
KO353_10340: amino acid ABC transporter permease [K09971]
KO353_10345: amino acid ABC transporter permease [K09970]
KO353_10350: amino acid ABC transporter substrate-binding protein [K09969]
KO353_10355: amino acid ABC transporter substrate-binding protein [K09969]
KO353_10715: ABC transporter ATP-binding protein [K02010; EC 7.2.2.7]
KO353_10720: iron ABC transporter permease [K02011]
KO353_10725: ABC transporter substrate-binding protein [K02012]
KO353_10755: ABC transporter substrate-binding protein [K01999]
KO353_10760: branched-chain amino acid ABC transporter permease [K01997]
KO353_10765: branched-chain amino acid ABC transporter permease [K01998]
KO353_10775: ABC transporter ATP-binding protein [K01996]
KO353_10830: extracellular solute-binding protein [K05813]
ugpA (KO353_10835): sn-glycerol-3-phosphate ABC transporter permease UgpA [K05814]
ugpE (KO353_10840): sn-glycerol-3-phosphate ABC transporter permease UgpE [K05815]
ugpC (KO353_10845): sn-glycerol-3-phosphate ABC transporter ATP-binding protein UgpC [K05816; EC 7.6.2.10]
KO353_11480: polyamine ABC transporter substrate-binding protein [K11073]
KO353_11485: ABC transporter ATP-binding protein [K11076; EC 7.6.2.16]
KO353_11490: ABC transporter permease subunit [K11075]
KO353_11495: ABC transporter permease subunit [K11074]
KO353_11635: ABC transporter permease [K12369]
KO353_12835: Fe(3+) ABC transporter substrate-binding protein [K02012]
KO353_12855: iron ABC transporter permease [K02011]
KO353_13285: ABC transporter ATP-binding protein [K01996]
KO353_13290: ABC transporter ATP-binding protein [K01995]
KO353_13295: ABC transporter permease [K01997, K01998]
KO353_13300: ABC transporter substrate-binding protein [K01999]
KO353_13625: ABC transporter ATP-binding protein/permease [K24821]
KO353_13845: ABC transporter ATP-binding protein [K10112; EC 7.5.2.-]
lptB (KO353_14200): LPS export ABC transporter ATP-binding protein [K06861; EC 7.5.2.5]
KO353_14340: ABC transporter ATP-binding protein [K15583]
KO353_14345: ABC transporter permease [K12370]
KO353_14350: ABC transporter permease [K12369]
KO353_14945: ATP-binding cassette domain-containing protein [K01996]
KO353_14950: ABC transporter ATP-binding protein [K01995]
KO353_14955: branched-chain amino acid ABC transporter permease [K01998]
KO353_14960: branched-chain amino acid ABC transporter permease [K01997]
KO353_14965: ABC transporter substrate-binding protein [K01999]
KO353_15710: lipoprotein-releasing ABC transporter permease subunit [K09808]
KO353_15715: ABC transporter ATP-binding protein [K09810; EC 7.6.2.-]
KO353_15805: putative 2-aminoethylphosphonate ABC transporter substrate-binding protein [K02012]
KO353_15810: putative 2-aminoethylphosphonate ABC transporter ATP-binding protein [K02010; EC 7.2.2.7]
KO353_15815: putative 2-aminoethylphosphonate ABC transporter permease subunit [K02011]
KO353_15860: ABC transporter substrate-binding protein [K01999]
KO353_15865: branched-chain amino acid ABC transporter permease [K01997]
KO353_15875: branched-chain amino acid ABC transporter permease [K01998]
KO353_15880: ABC transporter ATP-binding protein [K01995]
KO353_16065: branched-chain amino acid ABC transporter permease [K01997]
KO353_16080: ABC transporter ATP-binding protein [K01996]

[Compounds on the reference map, across all species]
Orthophosphate; L-Glutamate; D-Glucose; Heme; Manganese; Glycine; Zinc cation; L-Alanine; L-Lysine; L-Aspartate; Glutathione; Sulfate; L-Arginine; L-Glutamine; L-Serine; Copper; L-Ornithine; L-Phenylalanine; Urea; Nitrite; Sucrose; sn-Glycerol 3-phosphate; D-Fructose; Oligopeptide; Dipeptide; Choline; Glycerol; Biotin; D-Ribose; L-Leucine; Putrescine; L-Histidine; myo-Inositol; N-Acetyl-D-glucosamine; L-Proline; L-Amino acid; D-Mannose; Cobalt ion; D-Xylose; L-Valine; Cellobiose; L-Threonine; Maltose; Adenosine; Lactose; Nitrate; Taurine; Riboflavin; L-Arabinose; HCO3-; Nickel; Inosine; Uridine; Spermidine; Thiosulfate; Deoxyguanosine; D-Galacturonate; Lipopolysaccharide; Thiamine; Xylitol; Guanosine; Mannitol; L-Isoleucine; 5-Aminolevulinate; Pectate; Cytidine; Carnitine; L-Cystine; Raffinose; Erythritol; Deoxyuridine; Deoxyadenosine; Betaine; D-Sorbitol; D-Methionine; Phospholipid; Deoxycytidine; Choline sulfate; Cyclomaltodextrin; alpha,alpha-Trehalose; Orthophosphoric monoester; Hydroxyproline; Inositol 1-phosphate; 4-Trimethylammoniobutanoate; 4-Amino-5-hydroxymethyl-2-methylpyrimidine; Sodium cation; Cyanate; D-Allose; Phthalate; Xylobiose; Bacitracin; Chitobiose; Nopaline; D-Rhamnose; Xanthosine; Lipoprotein; Maltotriose; Maltodextrin; Oleandomycin; Isomaltotriose; Digalacturonate; 2-Aminoethylphosphonate; Galactose oligosaccharide; Methyl beta-D-galactoside; (E)-4-(Trimethylammonio)but-2-enoate; Octopine; Ciprofloxacin; Melibiose; Deoxyinosine; Vitamin B12; Fe(III)hydroxamate; Fe(III)dicitrate; Fe-enterobactin; Molybdate; Norfloxacin; Capsular polysaccharide; Lipo-oligosaccharide; Teichoic acid; Hemine; Sparfloxacin; Moxifloxacin; Polymyxin B; Colistin sulfate; Fe2+; Fe3+; Alkanesulfonate; Coelichelin; AI-2; Mannopine; Nickel(2+); N-Formyl-4-amino-5-aminomethyl-2-methylpyrimidine; alpha-1,5-L-Arabinobiose; alpha-1,5-L-Arabinotriose; alpha-1,5-L-Arabinotetraose; Aldotetraouronic acid; Tungstate; D-Galactofuranose; S-Methyl-L-cysteine; Maltotetraose
